Phytoene biosynthesis in Micromonospora haikouensis

Class: Carotenoid biosynthesis. Proteins placed by automatic annotation (unreviewed entries).

Other members. Genes: TK50_02640 (A0A0D0X138)
